Organism: Algoriphagus lacus. Proteins placed by automatic annotation (unreviewed entries).

Member: glycine hydroxymethyltransferase (EC 2.1.2.1). Genes: glyA (D0X99_01755, A0A418PXC7)
  (6R)-5,10-methylene-5,6,7,8-tetrahydrofolate + glycine + H2O = (6S)-5,6,7,8-tetrahydrofolate + L-serine [RHEA:15481]
Member: methylenetetrahydrofolate reductase (NADH) (EC 1.5.1.54); methylenetetrahydrofolate reductase [NAD(P)H] (EC 1.5.1.20). Genes: metF (D0X99_18280, A0A418PMR4)
  (6S)-5-methyl-5,6,7,8-tetrahydrofolate + NAD(+) = (6R)-5,10-methylene-5,6,7,8-tetrahydrofolate + NADH + H(+) [RHEA:19821]
Member: formate--tetrahydrofolate ligase (EC 6.3.4.3). Genes: fhs (D0X99_04970, A0A418PU91)
  (6S)-5,6,7,8-tetrahydrofolate + formate + ATP = (6R)-10-formyltetrahydrofolate + ADP + phosphate [RHEA:20221]
Member: methylenetetrahydrofolate dehydrogenase (NADP(+)) (EC 1.5.1.5); methenyltetrahydrofolate cyclohydrolase (EC 3.5.4.9). Genes: folD (D0X99_18620, A0A418PMI2)
  (6R)-5,10-methylene-5,6,7,8-tetrahydrofolate + NADP(+) = (6R)-5,10-methenyltetrahydrofolate + NADPH [RHEA:22812]
  (6R)-5,10-methenyltetrahydrofolate + H2O = (6R)-10-formyltetrahydrofolate + H(+) [RHEA:23700]

Pathway: tetrahydrofolate interconversion (one-carbon metabolism) in Algoriphagus lacus.
